EMBL GEMs Corynebacterium frankenforstense DSM 45800 ST18: PHAs Metabolism
Organism: Corynebacterium frankenforstense DSM 45800 ST18
4 reactions and 1 gene.
The model file names no subsystems; reactions are grouped by the subsystem or pathway that their identifiers have in BiGG, VMH, KEGG or MetaCyc, so a group may be only a fragment of its pathway.

1. 3 Hydroxyacyl ACPCoA Transacylase
   (R)-3-Hydroxydodecanoyl-[acyl-carrier protein] + CoA ⇌ Acyl carrier protein + (R)-3-Hydroxydodecanoyl-CoA  (cytosol)

2. 3 Hydroxyacyl ACPCoA Transacylase
   (R)-3-Hydroxytetradecanoyl-[acyl-carrier protein] + CoA ⇌ Acyl carrier protein + (R)-3-hydroxytetradecanoyl-coa  (cytosol)

3. 3R  3 Hydroxyacyl CoANADP oxidoreductase, EC 1.1.1.36
   3-Oxotetradecanoyl-CoA + H+ + NADPH ⇌ NADP+ + (R)-3-hydroxytetradecanoyl-coa  (cytosol)
   Genes: WP_075663034.1

4. R  Hydroxyacyl CoANADP oxidoreductase
   3-Oxododecanoyl-CoA + H+ + NADPH ⇌ NADP+ + (R)-3-Hydroxydodecanoyl-CoA  (cytosol)
   Genes: WP_075663034.1